Organism: Triticum aestivum. Proteins placed by automatic annotation (unreviewed entries).

Member: homogentisate geranylgeranyltransferase (EC 2.5.1.116). Genes: LOC543094 (A0A3B6RNQ7), LOC123149361 (A0A3B6RRC4), LOC123165791 (A0A3B6TR00), VTE2-1 (A0A9R1MC36)
  homogentisate + (2E,6E,10E)-geranylgeranyl diphosphate + H(+) = 6-geranylgeranyl-2-methylbenzene-1,4-diol + CO2 + diphosphate [RHEA:38003]
Other members. Genes: LOC123065273 (A0A3B5Y5J1), LOC123142883 (A0A3B5Z326), LOC123182829 (A0A3B5ZZM9), TraesCS7B02G421600 (A0A3B6SNN7), LOC123166512 (A0A3B6TLX4), LOC780685 (A0ACM8QA66)

Pathway: tocopherol biosynthesis (cofactor biosynthesis) in Triticum aestivum.
